Organism: Asparagus officinalis
Source: MapMan bin assignment (PLAZA 5.0)

Genes assigned to this bin (2):
- evm.TU.AsparagusV1_06.137.V1.1
- evm.TU.AsparagusV1_05.3552.V1.1

MapMan bin: Protein biosynthesis > ribosome biogenesis > rRNA biosynthesis > post-transcriptional rRNA modification > methylation > rRNA guanosine methyltransferase (RID2/Bud23/WBSCR22)
Identifier: 17.1.1.2.1.4
Parent bin: Protein biosynthesis > ribosome biogenesis > rRNA biosynthesis > post-transcriptional rRNA modification > methylation
